Menaquinone biosynthesis in Sphingobacterium detergens

Class: Quinol/quinone metabolism. Proteins placed by automatic annotation (unreviewed entries).

Sub-pathway: menaquinol from 1,4-dihydroxy-2-naphthoate
Step 2 of 2: demethylmenaquinone methyltransferase (EC 2.1.1.163). Genes: menG (DFQ12_1586, A0A420BJ42)
  a 2-demethylmenaquinol + S-adenosyl-L-methionine = a menaquinol + S-adenosyl-L-homocysteine + H(+) [RHEA:42640]

Not placed at a step:
Member: futalosine hydrolase (EC 3.2.2.26). Genes: mqnB (DFQ12_4654, A0A420AMB1)
  futalosine + H2O = dehypoxanthine futalosine + hypoxanthine [RHEA:25904]
Member: 5,8-dihydroxy-2-naphthoate synthase (EC 4.1.99.29). Genes: mqnD (DFQ12_4602, A0A420AM56)
  cyclic dehypoxanthinylfutalosinate = 1,4-dihydroxy-6-naphthoate + dihydroxyacetone [RHEA:33087]
Member: chorismate dehydratase (EC 4.2.1.151). Genes: mqnA (DFQ12_1714, A0A420BJF1)
  chorismate = 3-[(1-carboxyvinyl)-oxy]benzoate + H2O [RHEA:40051]
